Organism: Avicennia marina
Source: MapMan bin assignment (PLAZA 5.0)

Genes assigned to this bin (2):
- MSTRG.14054
- MSTRG.1683

MapMan bin: Photosynthesis > photorespiration > glycine decarboxylase complex > glycine dehydrogenase component P-protein
Identifier: 1.3.4.1
Parent bin: Photosynthesis > photorespiration > glycine decarboxylase complex
